EMBL GEMs Methylomicrobium buryatense 5G: Glycine, serine, alanine, and threonine metabolism
Organism: Methylomicrobium buryatense 5G
4 reactions and 3 genes.
The model file names no subsystems; reactions are grouped by the subsystem or pathway that their identifiers have in BiGG, VMH, KEGG or MetaCyc, so a group may be only a fragment of its pathway.

1. Glycine C acetyltransferase  irreversible, EC 2.3.1.37
   L-2-Amino-3-oxobutanoate + Coenzyme A → Acetyl-CoA + Glycine  (cytosol)
   Genes: WP_017839894.1

2. HSDx, EC 1.1.1.3
   L-Homoserine + Nicotinamide adenine dinucleotide ⇌ L-Aspartate 4-semialdehyde + H+ + Nicotinamide adenine dinucleotide - reduced  (cytosol)
   Genes: WP_017839313.1

3. L-allo-Threonine Aldolase, EC 4.1.2.5
   L-Allo-threonine → Acetaldehyde + Glycine  (cytosol)
   Genes: WP_014149648.1

4. Threonine aldolase, EC 4.1.2.5
   L-Threonine → Acetaldehyde + Glycine  (cytosol)
   Genes: WP_014149648.1

Genes: WP_017839894.1, WP_017839313.1, WP_014149648.1